# Base excision repair - Kribbella qitaiheensis
KEGG pathway kqi03410
Organism: Kribbella qitaiheensis (Prokaryotes > Bacteria > Actinomycetota > Kribbella)
Genes are placed on KEGG's reference pathway by orthology. The organism may not use every step.
Class: Genetic Information Processing > Replication and repair

Base excision repair (BER) is the predominant DNA damage repair pathway for the processing of small base lesions, derived from oxidation and alkylation damages. BER is normally defined as DNA repair initiated by lesion-specific DNA glycosylases and completed by either of the two sub-pathways: short-patch BER where only one nucleotide is replaced and long-patch BER where 2-13 nucleotides are replaced. Each sub-pathway of BER relies on the formation of protein complexes that assemble at the site of the DNA lesion and facilitate repair in a coordinated fashion. This process of complex formation appears to provide an increase in specificity and efficiency to the BER pathway, thereby facilitating the maintenance of genome integrity by preventing the accumulation of highly toxic repair intermediates.

## Genes
- nth (F1D05_22990): endonuclease III [K10773; EC 3.2.2.-, 4.2.99.18]
- F1D05_25810: uracil-DNA glycosylase [K03648; EC 3.2.2.27]
- F1D05_16900: A/G-specific adenine glycosylase [K03575; EC 3.2.2.31]
- F1D05_08240: DNA-3-methyladenine glycosylase [K03652; EC 3.2.2.21]
- mutM (F1D05_06370): bifunctional DNA-formamidopyrimidine glycosylase/DNA-(apurinic or apyrimidinic site) lyase [K10563; EC 3.2.2.23, 4.2.99.18]
- F1D05_21410: Fpg/Nei family DNA glycosylase [K10563; EC 3.2.2.23, 4.2.99.18]
- F1D05_31185: Fpg/Nei family DNA glycosylase [K05522; EC 3.2.2.-, 4.2.99.18]
- F1D05_35410: Fpg/Nei family DNA glycosylase [K05522; EC 3.2.2.-, 4.2.99.18]
- F1D05_00080: DNA-3-methyladenine glycosylase 2 family protein [K01247; EC 3.2.2.21]
- F1D05_13830: DNA-3-methyladenine glycosylase 2 family protein [K13529; EC 3.2.2.21]
- F1D05_15705: helix-turn-helix domain-containing protein [K13529; EC 3.2.2.21]
- F1D05_32350: G/U mismatch-specific DNA glycosylase [K03649; EC 3.2.2.28]
- F1D05_12690: uracil-DNA glycosylase [K21929; EC 3.2.2.27]
- xth (F1D05_04905): exodeoxyribonuclease III [K01142; EC 3.1.11.2]
- xth (F1D05_32645): exodeoxyribonuclease III [K01142; EC 3.1.11.2]
- F1D05_20180: deoxyribonuclease IV [K01151; EC 3.1.21.2]
- F1D05_09730: phosphoesterase [K07462; EC 3.1.-.-]
- ligA (F1D05_02105): NAD-dependent DNA ligase LigA [K01972; EC 6.5.1.2]
- ligA (F1D05_06905): NAD-dependent DNA ligase LigA [K01972; EC 6.5.1.2]
